Glycerophospholipid metabolism in Streptomyces reticuli
Subsystem of KBase model GCF_001511815.1, a genome-scale metabolic model of Streptomyces reticuli. It holds 85 reactions and 26 genes.
The model file names no subsystems; reactions are grouped by the subsystem or pathway that their identifiers have in BiGG, VMH, KEGG or MetaCyc, so a group may be only a fragment of its pathway.

1. Lysophospholipase L1 (2-acylglycerophosphoethanolamine, n-C16:1) (periplasm), EC 3.1.1.5
   H2O + 1-Acyl-sn-glycero-3-phosphoethanolamine hexadec-9-enoyl ⇌ H+ + Glycerophosphoethanolamine + hexadecenoate  (cytosol)
   Genes: TUE45_RS36265

2. Lysophospholipase L2 (2-acylglycerophosphoethanolamine, n-C12:0), EC 3.1.1.5
   H2O + 2-Acyl-sn-glycero-3-phosphoethanolamine dodecanoyl ⇌ H+ + Glycerophosphoethanolamine + ddca  (cytosol)
   Genes: TUE45_RS36265

3. Lysophospholipase L1 (2-acylglycerophosphoethanolamine, n-C18:1) (periplasm), EC 3.1.1.5
   H2O + L-2-Lysophosphatidylethanolamine ⇌ H+ + Glycerophosphoethanolamine + octadecenoate  (cytosol)
   Genes: TUE45_RS36265

4. Lysophospholipase L2 (2-acylglycerophosphoethanolamine, n-C16:0), EC 3.1.1.5
   H2O + 2-Acyl-sn-glycero-3-phosphoethanolamine (n-C16:0) ⇌ H+ + Palmitate + Glycerophosphoethanolamine  (cytosol)
   Genes: TUE45_RS36265

5. Lysophospholipase L1 (2-acylglycerophosphotidate, n-C16:0) (periplasm), EC 3.1.1.5
   H2O + 1-hexadecanoyl-sn-glycerol 3-phosphate ⇌ 2 H+ + Glycerol-3-phosphate + Palmitate  (cytosol)
   Genes: TUE45_RS36265

6. Lysophospholipase L2 (2-acylglycerophosphotidate, n-C12:0), EC 3.1.1.5
   H2O + 2-dodecanoyl-sn-glycerol 3-phosphate ⇌ 2 H+ + Glycerol-3-phosphate + ddca  (cytosol)
   Genes: TUE45_RS36265

7. Lysophospholipase L1 (2-acylglycerophosphotidate, n-C12:0) (periplasm), EC 3.1.1.5
   H2O + 1-dodecanoyl-sn-glycerol 3-phosphate ⇌ H+ + Glycerol-3-phosphate + ddca  (cytosol)
   Genes: TUE45_RS36265

8. Lysophospholipase L2 (2-acylglycerophosphotidate, n-C18:1), EC 3.1.1.5
   H2O + 2-octadec-11-enoyl-sn-glycerol 3-phosphate ⇌ 2 H+ + Glycerol-3-phosphate + octadecenoate  (cytosol)
   Genes: TUE45_RS36265

9. Lysophospholipase L1 (2-acylglycerophosphotidate, n-C18:1) (periplasm), EC 3.1.1.5
   H2O + 1-octadec-11-enoyl-sn-glycerol 3-phosphate ⇌ 2 H+ + Glycerol-3-phosphate + octadecenoate  (cytosol)
   Genes: TUE45_RS36265

10. sn-Glycerol-3-phosphate:NADP+ 2-oxidoreductase, EC 1.1.1.94
   NADP + Glycerol-3-phosphate ⇌ NADPH + H+ + Glycerone-phosphate  (cytosol)
   Genes: TUE45_RS29930

11. sn-Glycerol-3-phosphate:NAD+ 2-oxidoreductase, EC 1.1.1.8, 1.1.1.94
   NAD + Glycerol-3-phosphate ⇌ NADH + H+ + Glycerone-phosphate  (cytosol)
   Genes: TUE45_RS29930

12. sn-Glycerol-3-phosphate:(acceptor) 2-oxidoreductase, EC 1.1.5.3, 1.1.99.5
   FAD + H+ + Glycerol-3-phosphate ⇌ Glycerone-phosphate + FADH2  (cytosol)
   Genes: TUE45_RS10345

13. Phosphatidylglycerol synthase (n-C16:0), EC 2.7.8.5
   Glycerol-3-phosphate + CDP-1,2-dihexadecanoylglycerol ⇌ CMP + Phosphatidylglycerophosphate dihexadecanoyl  (cytosol)
   Genes: TUE45_RS35935 and TUE45_RS09580 and TUE45_RS08850 and TUE45_RS30810

14. Phosphatidylglycerol synthase (n-C18:1), EC 2.7.8.5
   Glycerol-3-phosphate + CDP-1,2-dioctadec-11-enoylglycerol ⇌ CMP + Phosphatidylglycerophosphate dioctadec-11-enoyl  (cytosol)
   Genes: TUE45_RS35935 and TUE45_RS09580 and TUE45_RS08850 and TUE45_RS30810

15. Lysophospholipase L2 (2-acylglycerophosphotidate, n-C18:0), EC 3.1.1.5
   H2O + 2-octadecanoyl-sn-glycerol 3-phosphate ⇌ 2 H+ + Glycerol-3-phosphate + ocdca  (cytosol)
   Genes: TUE45_RS36265

16. Lysophospholipase L1 (2-acylglycerophosphotidate, n-C18:0) (periplasm), EC 3.1.1.5
   H2O + 1-octadecanoyl-sn-glycerol 3-phosphate ⇌ H+ + Glycerol-3-phosphate + ocdca  (cytosol)
   Genes: TUE45_RS36265

17. Lysophospholipase L2 (2-acylglycerophosphotidate, n-C16:1), EC 3.1.1.5
   H2O + 2-hexadec-9-enoyl-sn-glycerol 3-phosphate ⇌ 2 H+ + Glycerol-3-phosphate + hexadecenoate  (cytosol)
   Genes: TUE45_RS36265

18. Phosphatidylglycerol synthase (n-C18:0), EC 2.7.8.5
   Glycerol-3-phosphate + CDP-1,2-dioctadecanoylglycerol ⇌ CMP + Phosphatidylglycerophosphate dioctadecanoyl  (cytosol)
   Genes: TUE45_RS35935 and TUE45_RS09580 and TUE45_RS08850 and TUE45_RS30810

19. phosphatidylglycerol phosphate phosphatase (n-C18:0), EC 3.1.3.27
   H2O + Phosphatidylglycerophosphate dioctadecanoyl → Phosphate + H+ + Phosphatidylglycerol dioctadecanoyl  (cytosol)

20. Lysophospholipase L2 (2-acylglycerophosphotidate, n-C16:0), EC 3.1.1.5
   H2O + 2-hexadecanoyl-sn-glycerol 3-phosphate ⇌ 2 H+ + Glycerol-3-phosphate + Palmitate  (cytosol)
   Genes: TUE45_RS36265

21. Phosphatidylglycerol synthase (n-C14:1), EC 2.7.8.5
   Glycerol-3-phosphate + CDP-1,2-ditetradec-7-enoylglycerol ⇌ CMP + Phosphatidylglycerophosphate ditetradec-7-enoyl  (cytosol)
   Genes: TUE45_RS35935 and TUE45_RS09580 and TUE45_RS08850 and TUE45_RS30810

22. CTP:sn-glycerol-3-phosphate cytidylyltransferase, EC 2.7.7.39
   CTP + Glycerol-3-phosphate ⇌ PPi + CDPglycerol  (cytosol)
   Genes: TUE45_RS36210

23. Lysophospholipase L2 (2-acylglycerophosphotidate, n-C14:0), EC 3.1.1.5
   H2O + 2-tetradecanoyl-sn-glycerol 3-phosphate ⇌ 2 H+ + Glycerol-3-phosphate + Myristic acid  (cytosol)
   Genes: TUE45_RS36265

24. Phosphatidylglycerol synthase (n-C14:0), EC 2.7.8.5
   Glycerol-3-phosphate + CDP-1,2-ditetradecanoylglycerol ⇌ CMP + Phosphatidylglycerophosphate ditetradecanoyl  (cytosol)
   Genes: TUE45_RS35935 and TUE45_RS09580 and TUE45_RS08850 and TUE45_RS30810

25. Lysophospholipase L1 (2-acylglycerophosphotidate, n-C16:1) (periplasm), EC 3.1.1.5
   H2O + 1-hexadec-9-enoyl-sn-glycerol 3-phosphate ⇌ 2 H+ + Glycerol-3-phosphate + hexadecenoate  (cytosol)
   Genes: TUE45_RS36265

26. Lysophospholipase L1 (2-acylglycerophosphotidate, n-C14:0) (periplasm), EC 3.1.1.5
   H2O + 1-tetradecanoyl-sn-glycerol 3-phosphate ⇌ H+ + Glycerol-3-phosphate + Myristic acid  (cytosol)
   Genes: TUE45_RS36265

27. Phosphatidylglycerol synthase (n-C12:0), EC 2.7.8.5
   Glycerol-3-phosphate + CDP-1,2-didodecanoylglycerol ⇌ CMP + Phosphatidylglycerophosphate didodecanoyl  (cytosol)
   Genes: TUE45_RS35935 and TUE45_RS09580 and TUE45_RS08850 and TUE45_RS30810

28. Phosphatidylglycerol synthase (n-C16:1), EC 2.7.8.5
   Glycerol-3-phosphate + CDP-1,2-dihexadec-9-enoylglycerol ⇌ CMP + Phosphatidylglycerophosphate dihexadec-9-enoyl  (cytosol)
   Genes: TUE45_RS35935 and TUE45_RS09580 and TUE45_RS08850 and TUE45_RS30810

29. Lysophospholipase L2 (2-acylglycerophosphoethanolamine, n-C14:0), EC 3.1.1.5
   H2O + 2-Acyl-sn-glycero-3-phosphoethanolamine tetradecanoyl ⇌ H+ + Glycerophosphoethanolamine + Myristic acid  (cytosol)
   Genes: TUE45_RS36265

30. Lysophospholipase L2 (2-acylglycerophosphoethanolamine, n-C18:1), EC 3.1.1.5
   H2O + 2-Acyl-sn-glycero-3-phosphoethanolamine octadec-11-enoyl ⇌ H+ + Glycerophosphoethanolamine + octadecenoate  (cytosol)
   Genes: TUE45_RS36265

31. Lysophospholipase L2 (2-acylglycerophosphoethanolamine, n-C18:0), EC 3.1.1.5
   H2O + 2-Acyl-sn-glycero-3-phosphoethanolamine (n-C18:0) ⇌ H+ + Glycerophosphoethanolamine + ocdca  (cytosol)
   Genes: TUE45_RS36265

32. Lysophospholipase L1 (2-acylglycerophosphoethanolamine, n-C14:0) (periplasm), EC 3.1.1.5
   H2O + 1-Acyl-sn-glycero-3-phosphoethanolamine tetradecanoyl ⇌ H+ + Glycerophosphoethanolamine + Myristic acid  (cytosol)
   Genes: TUE45_RS36265

33. Lysophospholipase L1 (2-acylglycerophosphoethanolamine, n-C12:0) (periplasm), EC 3.1.1.5
   H2O + 1-Acyl-sn-glycero-3-phosphoethanolamine dodecanoyl ⇌ H+ + Glycerophosphoethanolamine + ddca  (cytosol)
   Genes: TUE45_RS36265

34. sn-Glycero-3-phosphoethanolamine glycerophosphohydrolase, EC 3.1.4.2, 3.1.4.46
   H2O + Glycerophosphoethanolamine → H+ + Glycerol-3-phosphate + Aminoethanol  (cytosol)
   Genes: TUE45_RS18535 and TUE45_RS02305 and TUE45_RS09090 and TUE45_RS30360 and TUE45_RS12235 and TUE45_RS07180 and TUE45_RS09820

35. Lysophospholipase L1 (2-acylglycerophosphoethanolamine, n-C16:0) (periplasm), EC 3.1.1.5
   H2O + 1-Acyl-sn-glycero-3-phosphoethanolamine hexadecanoyl ⇌ H+ + Palmitate + Glycerophosphoethanolamine  (cytosol)
   Genes: TUE45_RS36265

36. Lysophospholipase L1 (2-acylglycerophosphoglycerol, n-C16:0) (periplasm), EC 3.1.1.5
   H2O + 1-Acyl-sn-glycero-3-phosphoglycerol hexadecanoyl ⇌ H+ + Palmitate + Glycerophosphoglycerol  (cytosol)
   Genes: TUE45_RS36265

37. Lysophospholipase L2 (2-acylglycerophosphoglycerol, n-C16:0), EC 3.1.1.5
   H2O + 2-Acyl-sn-glycero-3-phosphoglycerol hexadecanoyl ⇌ H+ + Palmitate + Glycerophosphoglycerol  (cytosol)
   Genes: TUE45_RS36265

38. Glycerophosphodiester phosphodiesterase (Glycerophosphoglycerol), EC 3.1.4.46
   H2O + Glycerophosphoglycerol → H+ + Glycerol-3-phosphate + Glycerol  (cytosol)
   Genes: TUE45_RS18535 and TUE45_RS02305 and TUE45_RS09090 and TUE45_RS30360 and TUE45_RS12235 and TUE45_RS07180 and TUE45_RS09820

39. Lysophospholipase L1 (2-acylglycerophosphoglycerol, n-C16:1) (periplasm), EC 3.1.1.5
   H2O + 1-Acyl-sn-glycero-3-phosphoglycerol hexadec-9-enoyl ⇌ H+ + Glycerophosphoglycerol + hexadecenoate  (cytosol)
   Genes: TUE45_RS36265

40. Lysophospholipase L2 (2-acylglycerophosphoglycerol, n-C12:0), EC 3.1.1.5
   H2O + 2-Acyl-sn-glycero-3-phosphoglycerol dodecanoyl ⇌ H+ + ddca + Glycerophosphoglycerol  (cytosol)
   Genes: TUE45_RS36265

41. Lysophospholipase L1 (2-acylglycerophosphoglycerol, n-C12:0) (periplasm), EC 3.1.1.5
   H2O + 1-Acyl-sn-glycero-3-phosphoglycerol dodecanoyl ⇌ H+ + ddca + Glycerophosphoglycerol  (cytosol)
   Genes: TUE45_RS36265

42. Lysophospholipase L1 (2-acylglycerophosphoglycerol, n-C18:0) (periplasm), EC 3.1.1.5
   H2O + 1-Acyl-sn-glycero-3-phosphoglycerol octadecanoyl ⇌ H+ + ocdca + Glycerophosphoglycerol  (cytosol)
   Genes: TUE45_RS36265

43. Lysophospholipase L2 (2-acylglycerophosphoglycerol, n-C18:0), EC 3.1.1.5
   H2O + 2-Acyl-sn-glycero-3-phosphoglycerol octadecanoyl ⇌ H+ + ocdca + Glycerophosphoglycerol  (cytosol)
   Genes: TUE45_RS36265

44. Lysophospholipase L1 (2-acylglycerophosphoglycerol, n-C14:1) (periplasm), EC 3.1.1.5
   H2O + 1-Acyl-sn-glycero-3-phosphoglycerol tetradec-7-enoyl ⇌ H+ + Glycerophosphoglycerol + tetradecenoate  (cytosol)
   Genes: TUE45_RS36265

45. Lysophospholipase L2 (2-acylglycerophosphoglycerol, n-C14:0), EC 3.1.1.5
   H2O + 2-Acyl-sn-glycero-3-phosphoglycerol tetradecanoyl ⇌ H+ + Glycerophosphoglycerol + Myristic acid  (cytosol)
   Genes: TUE45_RS36265

46. Lysophospholipase L2 (2-acylglycerophosphoglycerol, n-C18:1), EC 3.1.1.5
   H2O + 2-Acyl-sn-glycero-3-phosphoglycerol octadec-11-enoyl ⇌ H+ + Glycerophosphoglycerol + octadecenoate  (cytosol)
   Genes: TUE45_RS36265

47. Lysophospholipase L1 (2-acylglycerophosphoglycerol, n-C14:0) (periplasm), EC 3.1.1.5
   H2O + 1-Acyl-sn-glycero-3-phosphoglycerol tetradecanoyl ⇌ H+ + Glycerophosphoglycerol + Myristic acid  (cytosol)
   Genes: TUE45_RS36265

48. Lysophospholipase L1 (2-acylglycerophosphoglycerol, n-C18:1) (periplasm), EC 3.1.1.5
   H2O + 1-Acyl-sn-glycero-3-phosphoglycerol octadec-11-enoyl ⇌ H+ + Glycerophosphoglycerol + octadecenoate  (cytosol)
   Genes: TUE45_RS36265

49. Lysophospholipase L2 (2-acylglycerophosphoglycerol, n-C16:1), EC 3.1.1.5
   H2O + 2-Acyl-sn-glycero-3-phosphoglycerol hexadec-9-enoyl ⇌ H+ + Glycerophosphoglycerol + hexadecenoate  (cytosol)
   Genes: TUE45_RS36265

50. Lysophospholipase L2 (2-acylglycerophosphoethanolamine, n-C16:1), EC 3.1.1.5
   H2O + 2-Acyl-sn-glycero-3-phosphoethanolamine hexadec-9-enoyl ⇌ H+ + Glycerophosphoethanolamine + hexadecenoate  (cytosol)
   Genes: TUE45_RS36265

51. Lysophospholipase L1 (2-acylglycerophosphoethanolamine, n-C14:1) (periplasm), EC 3.1.1.5
   H2O + 1-Acyl-sn-glycero-3-phosphoethanolamine tetradec-7-enoyl ⇌ H+ + Glycerophosphoethanolamine + tetradecenoate  (cytosol)
   Genes: TUE45_RS36265

52. 1-tetradecanoyl-sn-glycerol 3-phosphate O-acyltransferase (n-C14:0), EC 2.3.1.51
   H+ + Myristoyl-ACP + 1-tetradecanoyl-sn-glycerol 3-phosphate → ACP + 1,2-ditetradecanoyl-sn-glycerol 3-phosphate  (cytosol)
   Genes: TUE45_RS13140 and TUE45_RS02275 and TUE45_RS07135 and TUE45_RS08005 and TUE45_RS09825 and TUE45_RS00885 and TUE45_RS29925

53. CDP-diacylglycerol synthetase (n-C14:0), EC 2.7.7.41
   CTP + 1,2-ditetradecanoyl-sn-glycerol 3-phosphate ⇌ PPi + H+ + CDP-1,2-ditetradecanoylglycerol  (cytosol)
   Genes: TUE45_RS03740 and TUE45_RS30235

54. Phosphatidylserine syntase (n-C14:0), EC 2.7.8.8
   L-Serine + CDP-1,2-ditetradecanoylglycerol → CMP + 2 H+ + phosphatidylserine ditetradecanoyl  (cytosol)
   Genes: TUE45_RS34810

55. Phosphatidylserine decarboxylase (n-C14:0), EC 4.1.1.65
   2 H+ + phosphatidylserine ditetradecanoyl ⇌ CO2 + phosphatidylethanolamine ditetradecanoyl  (cytosol)
   Genes: TUE45_RS34815

56. 1-tetradecanoyl-sn-glycerol 3-phosphate O-acyltransferase (n-C12:0), EC 2.3.1.51
   H+ + Dodecanoyl-ACP + 1-dodecanoyl-sn-glycerol 3-phosphate → ACP + 1,2-didodecanoyl-sn-glycerol 3-phosphate  (cytosol)
   Genes: TUE45_RS13140 and TUE45_RS02275 and TUE45_RS07135 and TUE45_RS09825 and TUE45_RS08005 and TUE45_RS00885 and TUE45_RS29925

57. CDP-diacylglycerol synthetase (n-C12:0), EC 2.7.7.41
   CTP + 1,2-didodecanoyl-sn-glycerol 3-phosphate ⇌ PPi + H+ + CDP-1,2-didodecanoylglycerol  (cytosol)
   Genes: TUE45_RS03740 and TUE45_RS30235

58. Phosphatidylserine syntase (n-C12:0), EC 2.7.8.8
   L-Serine + CDP-1,2-didodecanoylglycerol → CMP + 2 H+ + phosphatidylserine didodecanoyl  (cytosol)
   Genes: TUE45_RS34810

59. Phosphatidylserine decarboxylase (n-C12:0), EC 4.1.1.65
   2 H+ + phosphatidylserine didodecanoyl ⇌ CO2 + phosphatidylethanolamine didodecanoyl  (cytosol)
   Genes: TUE45_RS34815

60. sn-Glycero-3-phosphocholine glycerophosphohydrolase, EC 3.1.4.2, 3.1.4.46
   H2O + Glycerophosphocholine → H+ + Glycerol-3-phosphate + Choline  (cytosol)
   Genes: TUE45_RS18535 and TUE45_RS09090 and TUE45_RS30360 and TUE45_RS12235 and TUE45_RS07180 and TUE45_RS09820 and TUE45_RS02305

61. 1-hexadecanoyl-sn-glycerol 3-phosphate O-acyltransferase (n-C16:0), EC 2.3.1.51
   H+ + Palmitoyl-ACP + 1-hexadecanoyl-sn-glycerol 3-phosphate → ACP + 1,2-dihexadecanoyl-sn-glycerol 3-phosphate  (cytosol)
   Genes: TUE45_RS13140 and TUE45_RS02275 and TUE45_RS07135 and TUE45_RS08005 and TUE45_RS09825 and TUE45_RS00885 and TUE45_RS29925

62. CDP-diacylglycerol synthetase (n-C16:0), EC 2.7.7.41
   CTP + 1,2-dihexadecanoyl-sn-glycerol 3-phosphate ⇌ PPi + H+ + CDP-1,2-dihexadecanoylglycerol  (cytosol)
   Genes: TUE45_RS03740 and TUE45_RS30235

63. Phosphatidylserine syntase (n-C16:0), EC 2.7.8.8
   L-Serine + CDP-1,2-dihexadecanoylglycerol → CMP + 2 H+ + phosphatidylserine dihexadecanoyl  (cytosol)
   Genes: TUE45_RS34810

64. Phosphatidylserine decarboxylase (n-C16:0), EC 4.1.1.65
   2 H+ + phosphatidylserine dihexadecanoyl ⇌ CO2 + phosphatidylethanolamine dihexadecanoyl  (cytosol)
   Genes: TUE45_RS34815

65. Lysophospholipase L1 (2-acylglycerophosphotidate, n-C14:1) (periplasm), EC 3.1.1.5
   H2O + 1-tetradec-7-enoyl-sn-glycerol 3-phosphate → 2 H+ + Glycerol-3-phosphate + tetradecenoate  (cytosol)
   Genes: TUE45_RS36265

66. 1-tetradec-7-enoyl-sn-glycerol 3-phosphate O-acyltransferase (n-C14:1), EC 2.3.1.51
   H+ + Tetradecenoyl-ACP + 1-tetradec-7-enoyl-sn-glycerol 3-phosphate → ACP + 1,2-ditetradec-7-enoyl-sn-glycerol 3-phosphate  (cytosol)
   Genes: TUE45_RS13140 and TUE45_RS02275 and TUE45_RS07135 and TUE45_RS09825 and TUE45_RS08005 and TUE45_RS00885 and TUE45_RS29925

67. CDP-diacylglycerol synthetase (n-C14:1), EC 2.7.7.41
   CTP + 1,2-ditetradec-7-enoyl-sn-glycerol 3-phosphate ⇌ PPi + H+ + CDP-1,2-ditetradec-7-enoylglycerol  (cytosol)
   Genes: TUE45_RS03740 and TUE45_RS30235

68. Phosphatidylserine syntase (n-C14:1), EC 2.7.8.8
   L-Serine + CDP-1,2-ditetradec-7-enoylglycerol → CMP + 2 H+ + phosphatidylserine ditetradec-7-enoyl  (cytosol)
   Genes: TUE45_RS34810

69. Phosphatidylserine decarboxylase (n-C14:1), EC 4.1.1.65
   2 H+ + phosphatidylserine ditetradec-7-enoyl ⇌ CO2 + phosphatidylethanolamine ditetradec-7-enoyl  (cytosol)
   Genes: TUE45_RS34815

70. Lysophospholipase L2 (2-acylglycerophosphoglycerol, n-C14:1), EC 3.1.1.5
   H2O + 2-Acyl-sn-glycero-3-phosphoglycerol tetradec-7-enoyl → H+ + Glycerophosphoglycerol + tetradecenoate  (cytosol)
   Genes: TUE45_RS36265

71. 1-octadec-7-enoyl-sn-glycerol 3-phosphate O-acyltransferase (n-C18:1), EC 2.3.1.51
   H+ + Octadecenoyl-ACP + 1-octadec-11-enoyl-sn-glycerol 3-phosphate → ACP + 1,2-dioctadec-11-enoyl-sn-glycerol 3-phosphate  (cytosol)
   Genes: TUE45_RS13140 and TUE45_RS02275 and TUE45_RS07135 and TUE45_RS09825 and TUE45_RS08005 and TUE45_RS00885 and TUE45_RS29925

72. CDP-diacylglycerol synthetase (n-C18:1), EC 2.7.7.41
   CTP + 1,2-dioctadec-11-enoyl-sn-glycerol 3-phosphate ⇌ PPi + H+ + CDP-1,2-dioctadec-11-enoylglycerol  (cytosol)
   Genes: TUE45_RS03740 and TUE45_RS30235

73. Phosphatidylserine syntase (n-C18:1), EC 2.7.8.8
   L-Serine + CDP-1,2-dioctadec-11-enoylglycerol → CMP + 2 H+ + phosphatidylserine dioctadec-11-enoyl  (cytosol)
   Genes: TUE45_RS34810

74. Phosphatidylserine decarboxylase (n-C18:1), EC 4.1.1.65
   2 H+ + phosphatidylserine dioctadec-11-enoyl ⇌ CO2 + phosphatidylethanolamine dioctadec-11-enoyl  (cytosol)
   Genes: TUE45_RS34815

75. Lysophospholipase L2 (2-acylglycerophosphoethanolamine, n-C14:1), EC 3.1.1.5
   H2O + 2-Acyl-sn-glycero-3-phosphoethanolamine tetradec-7-enoyl → H+ + Glycerophosphoethanolamine + tetradecenoate  (cytosol)
   Genes: TUE45_RS36265

76. 1-octadecanoyl-sn-glycerol 3-phosphate O-acyltransferase (n-C18:0), EC 2.3.1.51
   2 H+ + Octadecanoyl-ACP + 1-octadecanoyl-sn-glycerol 3-phosphate → ACP + 1,2-dioctadecanoyl-sn-glycerol 3-phosphate  (cytosol)
   Genes: TUE45_RS13140 and TUE45_RS02275 and TUE45_RS07135 and TUE45_RS08005 and TUE45_RS09825 and TUE45_RS00885 and TUE45_RS29925

77. CDP-diacylglycerol synthetase (n-C18:0), EC 2.7.7.41
   CTP + 1,2-dioctadecanoyl-sn-glycerol 3-phosphate ⇌ PPi + H+ + CDP-1,2-dioctadecanoylglycerol  (cytosol)
   Genes: TUE45_RS03740 and TUE45_RS30235

78. Phosphatidylserine syntase (n-C18:0), EC 2.7.8.8
   L-Serine + CDP-1,2-dioctadecanoylglycerol → CMP + 2 H+ + phosphatidylserine dioctadecanoyl  (cytosol)
   Genes: TUE45_RS34810

79. Phosphatidylserine decarboxylase (n-C18:0), EC 4.1.1.65
   2 H+ + phosphatidylserine dioctadecanoyl ⇌ CO2 + phosphatidylethanolamine dioctadecanoyl  (cytosol)
   Genes: TUE45_RS34815

80. 1-hexadec-7-enoyl-sn-glycerol 3-phosphate O-acyltransferase (n-C16:1), EC 2.3.1.51
   H+ + Hexadecenoyl-ACP + 1-hexadec-9-enoyl-sn-glycerol 3-phosphate → ACP + 1,2-dihexadec-9-enoyl-sn-glycerol 3-phosphate  (cytosol)
   Genes: TUE45_RS13140 and TUE45_RS02275 and TUE45_RS07135 and TUE45_RS08005 and TUE45_RS09825 and TUE45_RS00885 and TUE45_RS29925

81. CDP-diacylglycerol synthetase (n-C16:1), EC 2.7.7.41
   CTP + 1,2-dihexadec-9-enoyl-sn-glycerol 3-phosphate ⇌ PPi + H+ + CDP-1,2-dihexadec-9-enoylglycerol  (cytosol)
   Genes: TUE45_RS03740 and TUE45_RS30235

82. Phosphatidylserine syntase (n-C16:1), EC 2.7.8.8
   L-Serine + CDP-1,2-dihexadec-9-enoylglycerol → CMP + 2 H+ + phosphatidylserine dihexadec-9-enoyl  (cytosol)
   Genes: TUE45_RS34810

83. Phosphatidylserine decarboxylase (n-C16:1), EC 4.1.1.65
   2 H+ + phosphatidylserine dihexadec-9-enoyl ⇌ CO2 + phosphatidylethanolamine dihexadec-9enoyl  (cytosol)
   Genes: TUE45_RS34815

84. Lysophospholipase L1 (2-acylglycerophosphoethanolamine, n-C18:0) (periplasm), EC 3.1.1.5
   H2O + H+ + L-2-Lysophosphatidylethanolamine → Glycerophosphoethanolamine + ocdca  (cytosol)
   Genes: TUE45_RS36265

85. Lysophospholipase L2 (2-acylglycerophosphotidate, n-C14:1), EC 3.1.1.5
   H2O + 2-tetradec-7-enoyl-sn-glycerol 3-phosphate → 2 H+ + Glycerol-3-phosphate + tetradecenoate  (cytosol)
   Genes: TUE45_RS36265

Genes: TUE45_RS36265, TUE45_RS13140, TUE45_RS02275, TUE45_RS07135, TUE45_RS08005, TUE45_RS09825, TUE45_RS00885, TUE45_RS29925, TUE45_RS03740, TUE45_RS30235, TUE45_RS34810, TUE45_RS18535, TUE45_RS02305, TUE45_RS09090, TUE45_RS30360, TUE45_RS12235, TUE45_RS07180, TUE45_RS09820, TUE45_RS34815, TUE45_RS29930, TUE45_RS35935, TUE45_RS09580, TUE45_RS08850, TUE45_RS30810, TUE45_RS10345, TUE45_RS36210